Glycerol degradation via glycerol kinase pathway in Amazona collaria

Class: Polyol metabolism. Proteins placed by automatic annotation (unreviewed entries).

Other members. Genes: ENSACOG00000004239.1 (A0A8B9FDF9), ENSACOG00000016605.1 (A0A8B9GI62), ENSACOG00000017380.1 (A0A8B9GN43)
